EMBL GEMs Agrococcus carbonis DSM 22965: 4 hydroxyphenylacetate catabolism
Organism: Agrococcus carbonis DSM 22965
7 reactions and 6 genes.
The model file names no subsystems; reactions are grouped by the subsystem or pathway that their identifiers have in BiGG, VMH, KEGG or MetaCyc, so a group may be only a fragment of its pathway.

1. 4 hydroxyphenylacetate 3 monooxygenase FADH2 (4HOXPACMOF), EC 1.14.14.9
   FADH2 + O2 + 4-Hydroxyphenylacetate => FAD + H2O + 3-4-Dihydroxyphenylacetate  (cytosol)
   Genes: WP_092665626.1

2. 3 4 dihydroxyphenylacetate 2 3 dioxygenase (DHPDO), EC 1.13.11.15
   O2 + 3-4-Dihydroxyphenylacetate => H+ + 2-Hydroxy-5-carboxymethylmuconate-Semialdehyde  (cytosol)

3. 4 carboxy 2 hydroxymuconate 6 semialdehyde dehydrogenase (CMCMSAD), EC 1.2.1.60
   H2O + NAD+ + 2-Hydroxy-5-carboxymethylmuconate-Semialdehyde => 2 H+ + NADH + 5-Carboxymethyl-2-hydroxymuconate  (cytosol)
   Genes: WP_092665765.1

4. 4 hydroxyphenylacetate 3 monooxygenase nadh (HPA3MO), EC 1.14.14.9
   H+ + NADH + O2 + 4-Hydroxyphenylacetate => H2O + NAD+ + 3-4-Dihydroxyphenylacetate  (cytosol)
   Genes: WP_092665626.1

5. 5 carboxy 2 oxohept 3 enedioate decarboxylation (OPTCCL)
   H+ + 5-Carboxy-2-oxohept-3-enedioate => CO2 + 2-Hydroxyhepta-2-4-dienedioate  (cytosol)
   Genes: WP_092665763.1 or WP_092665782.1

6. 2hh24dd hydratase (2HH24DDH)
   H2O + 2-Hydroxyhepta-2-4-dienedioate => 4-Hydroxy-2-ketopimelate  (cytosol)
   Genes: WP_092667512.1

7. 4h2kpi Lyase (4H2KPILY), EC 4.1.2.52
   4-Hydroxy-2-ketopimelate => Pyruvate + Succinic semialdehyde  (cytosol)
   Genes: WP_092665767.1